Myo-inositol biosynthesis in Ixodes ricinus

Class: Polyol metabolism. Proteins placed by automatic annotation (unreviewed entries).

Sub-pathway: myo-inositol from D-glucose 6-phosphate
Step 1 of 2: inositol-3-phosphate synthase (EC 5.5.1.4). Genes: V5GI20, A0A131Y199
  D-glucose 6-phosphate = 1D-myo-inositol 3-phosphate [RHEA:10716]
Step 2 of 2: inositol-phosphate phosphatase (EC 3.1.3.25). Genes: A0A0K8RPT1
  a myo-inositol phosphate + H2O = myo-inositol + phosphate [RHEA:24056]
